3',5'-cyclic AMP degradation in Eudyptes filholi

Class: Purine metabolism. Proteins placed by automatic annotation (unreviewed entries).

Sub-pathway: AMP from 3',5'-cyclic AMP
Step 1 of 1: 3',5'-cyclic-AMP phosphodiesterase (EC 3.1.4.53). Genes: PDE4B (FQV13_0011976, A0A8K0BAP2), Pde4d (FQV13_0001452, A0A8K0BTV4), PDE8B (FQV13_0002248, A0A8K0BWX1), PDE4D (FQV13_0002297, A0A8K0BXF5)
  3',5'-cyclic AMP + H2O = AMP + H(+) [RHEA:25277]
